Aminoacyl-tRNA biosynthesis in Halovivax ruber (strain DSM 18193 / JCM 13892 / XH-70)
Subsystem of Path2Models BMID000000142256, a genome-scale metabolic model of Halovivax ruber (strain DSM 18193 / JCM 13892 / XH-70). It holds 21 reactions and 26 genes.
The model assigns no subsystems; reactions are grouped by the KEGG pathway of their KEGG reaction, so a group may be only a fragment of its pathway. Arrows are two-way because the pipeline did not curate directions.

1. L-Cysteine:tRNA(Cys) ligase (AMP-forming), EC 6.1.1.16
   H(+) + ATP + L-cysteine zwitterion + tRNA(Cys) <-> diphosphate(3-) + AMP + L-cysteinyl-tRNA(Cys)  (intracellular)
   Genes: cysS [Halru_1363]
   KEGG R03650

2. L-glutamate:tRNA(Glu) ligase (AMP-forming), EC 6.1.1.17, 6.1.1.24
   ATP + L-glutamate + tRNA(Glu) <-> diphosphate(3-) + AMP + L-glutamyl-tRNA(Glu)  (intracellular)
   Genes: HALRU_RS08400 [Halru_1735]
   KEGG R05578

3. Glu-tRNA(Gln):L-glutamine amido-ligase(ADP-forming), EC 6.3.5.7
   H2O + ATP + L-glutamine zwitterion + L-glutamyl-tRNA(Glu) <-> 2 H(+) + ADP + L-glutamate + Gln-tRNA(Gln) + phosphate  (intracellular)
   Genes: gatD [Halru_0724] or gatB [Halru_1107] or gatA [Halru_1132] or gatC [Halru_1133] or gatE [Halru_1369]
   KEGG R03905

4. Asp-tRNA(Asn):L-glutamine amido-ligase (ADP-forming), EC 6.3.5.6
   H2O + ATP + L-glutamine zwitterion + L-aspartyl-tRNA(Asn) <-> 2 H(+) + ADP + L-glutamate + Asn-tRNA(Asn) + phosphate  (intracellular)
   Genes: gatB [Halru_1107] or gatA [Halru_1132] or gatC [Halru_1133]
   KEGG R04212

5. L-Isoleucine:tRNA(Ile) ligase (AMP-forming), EC 6.1.1.5
   H(+) + diphosphate(3-) + AMP + L-isoleucyl-tRNA(Ile) <-> L-isoleucine zwitterion + ATP + tRNA(Ile)  (intracellular)
   Genes: ileS [Halru_3155]
   KEGG R03656

6. L-Histidine:tRNA(His) ligase (AMP-forming), EC 6.1.1.21
   H(+) + diphosphate(3-) + AMP + L-histidyl-tRNA(His) <-> L-histidine zwitterion + ATP + tRNA(His)  (intracellular)
   Genes: hisS [Halru_0109]
   KEGG R03655

7. L-Phenylalanine:tRNA(Ala) ligase (AMP-forming), EC 6.1.1.20
   H(+) + diphosphate(3-) + AMP + L-phenylalanyl-tRNA(Phe) <-> ATP + tRNA(Phe) + L-phenylalanine  (intracellular)
   Genes: HALRU_RS13130 [Halru_2704] or pheS [Halru_2705]
   KEGG R03660

8. L-Arginine:tRNA(Arg) ligase (AMP-forming), EC 6.1.1.19
   2 H(+) + diphosphate(3-) + AMP + Arg-tRNA(Arg) <-> ATP + L-argininium(1+) + tRNA(Arg)  (intracellular)
   Genes: argS [Halru_2567]
   KEGG R03646

9. glycine:tRNA(Gly) ligase (AMP-forming), EC 6.1.1.14
   H(+) + diphosphate(3-) + AMP + glycyl-tRNA(Gly) <-> glycine + ATP + tRNA(Gly)  (intracellular)
   Genes: glyS [Halru_3103]
   KEGG R03654

10. L-Aspartate:tRNA(Asp) ligase (AMP-forming), EC 6.1.1.12, 6.1.1.23
   ATP + L-aspartate(1-) + tRNA(Asp) <-> diphosphate(3-) + AMP + L-aspartyl-tRNA(Asn)  (intracellular)
   Genes: aspS [Halru_0012] or aspS [Halru_1156]
   KEGG R05577

11. L-Serine:tRNA(Ser) ligase (AMP-forming), EC 6.1.1.11
   H(+) + diphosphate(3-) + AMP + L-seryl-tRNA(Ser) <-> ATP + L-serine + tRNA(Ser)  (intracellular)
   Genes: serS [Halru_2649]
   KEGG R03662

12. L-serine:tRNASec ligase (AMP-forming), EC 6.1.1.11
   H(+) + ATP + L-serine + tRNA(Sec) <-> diphosphate(3-) + AMP + L-seryl-tRNA(Sec)  (intracellular)
   Genes: serS [Halru_2649]
   KEGG R08218

13. L-Methionine:tRNAMet ligase (AMP-forming), EC 6.1.1.10
   H(+) + diphosphate(3-) + AMP + Met-tRNA(Met) <-> ATP + L-methionine zwitterion + tRNA(Met)  (intracellular)
   Genes: metG [Halru_1119]
   KEGG R03659

14. L-Valine:tRNAVal ligase (AMP-forming), EC 6.1.1.9
   H(+) + diphosphate(3-) + AMP + L-valyl-tRNA(Val) <-> L-valine zwitterion + ATP + tRNA(Val)  (intracellular)
   Genes: HALRU_RS10600 [Halru_2186]
   KEGG R03665

15. L-Alanine:tRNA(Ala) ligase (AMP-forming), EC 6.1.1.7
   H(+) + diphosphate(3-) + AMP + Ala-tRNA(Ala) <-> ATP + L-alanine zwitterion + tRNA(Ala)  (intracellular)
   Genes: alaS [Halru_0073] or HALRU_RS11120 [Halru_2290]
   KEGG R03038

16. L-Lysine:tRNALys ligase (AMP-forming), EC 6.1.1.6
   H(+) + ATP + L-lysinium(1+) + MNXM95609 <-> diphosphate(3-) + AMP + L-lysyl-tRNA(Lys)  (intracellular)
   Genes: lysS [Halru_2779]
   KEGG R03658

17. L-Leucine:tRNA(Leu) ligase (AMP-forming), EC 6.1.1.4
   H(+) + diphosphate(3-) + AMP + Leu-tRNA(Leu) <-> L-leucine zwitterion + ATP + tRNA(Leu)  (intracellular)
   Genes: leuS [Halru_2698]
   KEGG R03657

18. L-Threonine:tRNA(Thr) ligase (AMP-forming), EC 6.1.1.3
   H(+) + diphosphate(3-) + AMP + L-threonyl-tRNA(Thr) <-> L-threonine zwitterion + ATP + tRNA(Thr)  (intracellular)
   Genes: thrS [Halru_2247]
   KEGG R03663

19. L-Tryptophan -tRNA(Trp) ligase (AMP-forming), EC 6.1.1.2
   H(+) + diphosphate(3-) + AMP + L-tryptophyl-tRNA(Trp) <-> ATP + tRNA(Trp) + L-tryptophan zwitterion  (intracellular)
   Genes: HALRU_RS00690 [Halru_0145] or HALRU_RS00885 [Halru_0186]
   KEGG R03664

20. L-Tyrosine:tRNA(Tyr) ligase (AMP-forming), EC 6.1.1.1
   H(+) + diphosphate(3-) + AMP + L-tyrosyl-tRNA(Tyr) <-> ATP + L-tyrosine zwitterion + tRNA(Tyr)  (intracellular)
   Genes: HALRU_RS07275 [Halru_1499]
   KEGG R02918

21. L-proline:tRNA(Pro) ligase (AMP-forming), EC 6.1.1.15
   H(+) + diphosphate(3-) + AMP + L-prolyl-tRNA(Pro) <-> L-proline + ATP + tRNA(Pro)  (intracellular)
   Genes: proS [Halru_2400]
   KEGG R03661